Pantothenate/CoA biosynthesis in Marivivens LCG002

Genome GCF_030264275.1 (Alphaproteobacteria); 6 of 13 orthologous groups present.

- PanB, Ketopantoate hydroxymethyltransferase (COG0413; EC 2.1.2.11): QQG91_RS10840 (WP_285770244.1, 270 aa), QQG91_RS14865 (WP_285772528.1, 266 aa)
- PanC, Pantothenate synthetase (pantoate--beta-alanine ligase, AMP-forming) (COG0414; EC 6.3.2.1): QQG91_RS10845 (WP_285770245.1, 285 aa)
- CoaA, Pantothenate kinase (COG1072; EC 2.7.1.33): QQG91_RS08245 (WP_285769748.1, 213 aa)
- CoaBC, Phosphopantothenoylcysteine synthetase (COG0452; EC 4.1.1.36;EC 6.3.2.5): QQG91_RS10935 (WP_285770263.1, 397 aa)
- CoaD, Phosphopantetheine adenylyltransferase (COG0669; EC 2.7.7.3): QQG91_RS05115 (WP_285771896.1, 163 aa)
- CoaE, Dephospho-CoA kinase (COG0237; EC 2.7.1.24): QQG91_RS14185 (WP_285770870.1, 196 aa)
Not found in this genome: PanE (COG1893), PanD (COG0853), GadA (COG0076), aPPS (COG1701), PanK (COG5146), PoK (COG1829), CAB4 (COG1019)
